MapMan bin: External stimuli response > virus > virus infection
Species: Ceratophyllum demersum
Database: MapMan bin assignment (PLAZA 5.0)
Identifier: 26.11.3
Parent bin: External stimuli response > virus
Child terms with annotated genes: External stimuli response > virus > virus infection > susceptibility factor (EXA1) (2); External stimuli response > virus > virus infection > resistance factor (BTR1) (3)

External stimuli response > virus > virus infection > susceptibility factor (EXA1) (2):
CDE01G0175, CDE02G3040

External stimuli response > virus > virus infection > resistance factor (BTR1) (3):
- CDE03G0484
- CDE06G1707
- CDE08G1488
